Receptor: IL2RG
Organism: Bos taurus
Protein name: Cytokine receptor common subunit gamma

Ligands in cell-cell communication lists:
- IL13 (Interleukin-13): listed by ConnectomeDB2025; inferred from the human pair; PMID 8920992
- IL15 (Interleukin-15): listed by ConnectomeDB2025; inferred from the human pair; PMID 8568232
- IL2 (Interleukin-2): listed by ConnectomeDB2025; inferred from the human pair; PMID 8049354
- IL21 (Interleukin-21): listed by ConnectomeDB2025; inferred from the human pair; PMID 11418623
- IL4 (Interleukin-4): listed by ConnectomeDB2025; inferred from the human pair; PMID 8266078
- IL7 (Interleukin-7): listed by ConnectomeDB2025; inferred from the human pair; PMID 11858939, 7522165, 8128231, 8266077
- IL9: listed by ConnectomeDB2025; inferred from the human pair; PMID 9535918